L-methionine biosynthesis via salvage pathway in Streptomyces typhae

Class: Amino-acid biosynthesis. Proteins placed by automatic annotation (unreviewed entries).

Sub-pathway: L-methionine from S-methyl-5-thio-alpha-D-ribose 1-phosphate
Step 1 of 6: S-methyl-5-thioribose-1-phosphate isomerase (EC 5.3.1.23). Genes: mtnA (GPA10_08785, A0A6L6WRF3)
  5-(methylsulfanyl)-alpha-D-ribose 1-phosphate = 5-(methylsulfanyl)-D-ribulose 1-phosphate [RHEA:19989]
